MapMan bin: RNA processing > RNA homeostasis > mRNA deadenylation-dependent decay > mRNA deadenylation > CCR4-NOT complex > E3 ubiquitin ligase component NOT4
Species: Beta vulgaris subsp. vulgaris
Database: MapMan bin assignment (MapMan store resource 534)
Identifier: 16.4.3.1.2.6
Parent bin: RNA processing > RNA homeostasis > mRNA deadenylation-dependent decay > mRNA deadenylation > CCR4-NOT complex

Genes assigned to this bin (1):
- bv9_207330_qmjf
